Betaine biosynthesis via choline pathway in Halocynthiibacter styelae

Class: Amine and polyamine biosynthesis. Proteins placed by automatic annotation (unreviewed entries).

Sub-pathway: betaine aldehyde from choline (cytochrome c reductase route)
Step 1 of 1: choline dehydrogenase (EC 1.1.99.1). Genes: betA (H1D41_03525, A0A8J7LNV9)
  choline + A = betaine aldehyde + AH2 [RHEA:17433]

Not placed at a step:
Other members. Genes: betI (H1D41_03535, A0A8J7IBY4)
